Glycine biosynthesis in Kaistella flava (ex Peng et al. 2021)

Class: Amino-acid biosynthesis. Proteins placed by automatic annotation (unreviewed entries).

Sub-pathway: glycine from L-serine
Step 1 of 1: glycine hydroxymethyltransferase (EC 2.1.2.1). Genes: glyA (Q73A0000_09790, A0A7M2YAQ2)
  (6R)-5,10-methylene-5,6,7,8-tetrahydrofolate + glycine + H2O = (6S)-5,6,7,8-tetrahydrofolate + L-serine [RHEA:15481]
